L-proline biosynthesis in Dubosiella newyorkensis

Class: Amino-acid biosynthesis. Proteins placed by automatic annotation (unreviewed entries).

Sub-pathway: L-glutamate 5-semialdehyde from L-glutamate
Step 1 of 2: glutamate 5-kinase (EC 2.7.2.11). Genes: proB (BO225_02050, A0A1U7NPU4)
  L-glutamate + ATP = L-glutamyl 5-phosphate + ADP [RHEA:14877]
Step 2 of 2: glutamate-5-semialdehyde dehydrogenase (EC 1.2.1.41). Genes: proA (BO225_02055, A0A1U7NPT7)
  L-glutamate 5-semialdehyde + phosphate + NADP(+) = L-glutamyl 5-phosphate + NADPH + H(+) [RHEA:19541]

Sub-pathway: L-proline from L-glutamate 5-semialdehyde
Step 1 of 1: pyrroline-5-carboxylate reductase (EC 1.5.1.2). Genes: proC (BO225_07615, A0A1U7NLQ1)
  L-proline + NADP(+) = (S)-1-pyrroline-5-carboxylate + NADPH + 2 H(+) [RHEA:14109]
  L-proline + NAD(+) = (S)-1-pyrroline-5-carboxylate + NADH + 2 H(+) [RHEA:14105]
